Pinene, camphor and geraniol degradation - Chenggangzhangella methanolivorans
KEGG pathway cmet00907
Organism: Chenggangzhangella methanolivorans (Prokaryotes > Bacteria > Alphaproteobacteria > Chenggangzhangella)
Projected from a reference pathway through KEGG orthologs, so not all of it need apply to this organism.
Only part of this genome's gene assignments is listed here.
Class: Metabolism > Metabolism of terpenoids and polyketides

[Reactions]
(2E)-5-Methylhexa-2,4-dienoyl-CoA => 3-Hydroxy-5-methylhex-4-enoyl-CoA. (2E)-5-Methylhexa-2,4-dienoyl-CoA + H2O <=> 3-Hydroxy-5-methylhex-4-enoyl-CoA (R08093, EC 4.2.1.17). Catalysed by enoyl-CoA hydratase: K6K41_14160.
cis-2-Methyl-5-isopropylhexa-2,5-dienoyl-CoA => 3-Hydroxy-2,6-dimethyl-5-methylene-heptanoyl-CoA. cis-2-Methyl-5-isopropylhexa-2,5-dienoyl-CoA + H2O <=> 3-Hydroxy-2,6-dimethyl-5-methylene-heptanoyl-CoA (R06411, EC 4.2.1.17). Catalysed by enoyl-CoA hydratase: K6K41_14160.
trans-2-Methyl-5-isopropylhexa-2,5-dienoyl-CoA => 3-Hydroxy-2,6-dimethyl-5-methylene-heptanoyl-CoA. trans-2-Methyl-5-isopropylhexa-2,5-dienoyl-CoA + H2O <=> 3-Hydroxy-2,6-dimethyl-5-methylene-heptanoyl-CoA (R06412, EC 4.2.1.17). Catalysed by enoyl-CoA hydratase: K6K41_14160.
